folate transformations

Organism: Solanum tuberosum
Source: PotatoCyc_SGN Gramene table (computationally predicted pathway/genome database)

Steps:
1. glycine + a tetrahydrofolate + NAD+ => a 5,10-methylenetetrahydrofolate + ammonium + CO2 + NADH (EC 1.4.1.27; GCVMULTI-RXN)
   enzyme: glycine decarboxylase, encoded by SGNU276501
   follows step 4
2. a 5,10-methylenetetrahydrofolate + H+ + NADH => a 5-methyltetrahydrofolate + NAD+ (EC 1.5.1.20; 1.5.1.20-RXN)
   no enzyme is linked to this step in the database
   follows step 8
3. a 5,10-methylenetetrahydrofolate + 2 reduced ferredoxin [iron-sulfur] cluster + 2 H+ => a 5-methyltetrahydrofolate + 2 oxidized ferredoxin [iron-sulfur] cluster (EC 1.5.7.1; RXN-5061)
   no enzyme is linked to this step in the database
   follows step 8
4. H+ + dimethyl sulfide + a 5-methyltetrahydrofolate => a tetrahydrofolate + trimethyl sulfonium (EC 2.1.1.19; 2.1.1.19-RXN)
   no enzyme is linked to this step in the database
   follows step 2
5. L-homocysteine + a 5-methyltetrahydrofolate => L-methionine + a tetrahydrofolate (EC 2.1.1.13; HOMOCYSMETB12-RXN)
   no enzyme is linked to this step in the database
   follows step 3, 2
6. a tetrahydrofolate + ATP + formate <=> an N10-formyltetrahydrofolate + ADP + phosphate (EC 6.3.4.3; FORMATETHFLIG-RXN)
   no enzyme is linked to this step in the database
   follows step 4
7. an N10-formyltetrahydrofolate + H2O => a tetrahydrofolate + formate + H+ (EC 3.5.1.10; FORMYLTHFDEFORMYL-RXN)
   no enzyme is linked to this step in the database
8. L-serine + a tetrahydrofolate <=> glycine + a 5,10-methylenetetrahydrofolate + H2O (EC 2.1.2.1; GLYOHMETRANS-RXN)
   enzyme: GLYCINE HYDROXYMETHYLTRANSFERASE, encoded by SGNU281125, SGNU279960, SGNU288632, SGNU270808, SGNU294133, SGNU290965, SGNU287947, SGNU294373, SGNU273006, SGNU287946
   follows step 4
9. a 5,10-methylenetetrahydrofolate + NAD+ => a 5,10-methenyltetrahydrofolate + NADH (EC 1.5.1.15; 1.5.1.15-RXN)
   no enzyme is linked to this step in the database
10. a 5,10-methylenetetrahydrofolate + NADP+ <=> a 5,10-methenyltetrahydrofolate + NADPH (EC 1.5.1.5; METHYLENETHFDEHYDROG-NADP-RXN)
   enzyme: METHYLENETETRAHYDROFOLATE DEHYDROGENASE, encoded by SGNU283774
   follows step 8
11. a (6S)-5-formyltetrahydrofolate + ATP => a 5,10-methenyltetrahydrofolate + ADP + phosphate (EC 6.3.3.2; 5-FORMYL-THF-CYCLO-LIGASE-RXN)
   no enzyme is linked to this step in the database
   follows step 9
12. an N10-formyltetrahydrofolate + H+ <=> a 5,10-methenyltetrahydrofolate + H2O (EC 3.5.4.9; METHENYLTHFCYCLOHYDRO-RXN)
   no enzyme is linked to this step in the database
   follows step 6

Genes (12): SGNU276501, SGNU281125, SGNU279960, SGNU288632, SGNU270808, SGNU294133, SGNU290965, SGNU287947, SGNU294373, SGNU273006, SGNU287946, SGNU283774

Identifier: PWY-2201
Pathway class: Folate Transformations
Evidence in the reference record: computational

Summary (from the reference record of this pathway):
Please note: to see this pathway properly, please click the "More Detail" button until the compound structures show up.

The various folate coenzymes are essential cofactors that facilitate the transfer of one-carbon units from donor molecules into important biosynthetic pathways leading to methionine, purine, and pyrimidine biosynthesis. They also mediate the interconversion of serine and glycine (EC 2.1.2.1, glycine hydroxymethyltransferase), and play a role in histidine catabolism [PMID 11001804].

Tetrahydrofolate (tetrahydropteroylmonoglutamate, H4PteGlu1, THF), is merely the parent structure of this large family of coenzymes. The folate coenzymes differ in the oxidation state of the pteridine ring, the character of the one-carbon substituent at the N5 and N10 positions, and the number of glutamic acid moieties conjugated one to another via a series of γ-glutamyl links to form an oligo-γ-glutamyl tail (see the pathway glutamate removal from folates for more information on this subject). There are numerous enzymes that convert the folates from one form to another, and the important ones are included in this pathway.

Important folate coenzymes include the mono- and polyglutamylated forms of tetrahydrofolate (H4PteGlun), N5-formyl tetrahydrofolate (5-formyl-H4PteGlun), N10-formyl tetrahydrofolate (10-formyl-H4PteGlun), 5,10-methenyl-tetrahydrofolate (5,10-methenyl-H4PteGlun), 5,10-methylene-tetrahydrofolate (5,10-methylene-H4PteGlun), and 5-methyl-tetrahydrofolate (5-methyl-H4PteGlun).

Folate cofactors are particularly important in the methylotrophs - the bacteria that can utilize C1 (single carbon)compounds as their sole carbon and energy source. In the methylotroph Methylobacterium extorquens AM1, formaldehyde that enters the cytoplasm condenses with one of the two pterin cofactors, tetrahydrofolate or tetrahydromethanopterin (H4MPT), and forms the respective methylene derivative (see the pathway formate reduction to 5,10-methylenetetrahydrofolate).

The reaction of formaledehyde with THF is spontaneous [PMID 5954363, 14645276], and produces 5,10-methylene-THF, which can be metabolized in two ways: it can enter the serine cycle (see formaldehyde assimilation I (serine pathway)), where the carbon is used for biosysnthesis, or it may be oxidized via 5,10-methenyl-THF to 10-formyl-THF. 10-formyl-THF can be eventually converted back to THF, releasing formate which is oxidized to CO2 (see formate oxidation to CO2) [PMID 11889483, 10215859, 12123819]. This route is completely reversible, and can flow in both directions; as described above it catalyzes the oxidation of formaldehyde to formate. However, in the other direction, it catalyzes the conversion of formate (which accumulates through the pathway formaldehyde oxidation V (H4MPT pathway)) to methylene-tetrahydrofolate, which feeds the serine cycle, a formaldehyde assimilation cycle (formaldehyde assimilation I (serine pathway)).

Vertebrates are not able to synthesize folates, and are completely dependent on folates in their diet. Dietary folates exist mainly as poly and mono-glutamylated 5-methyl-THF and formyl-THF [PMID 405403]. Polyglutamyl folates in food are hydrolyzed to folylmonoglutamates by EC 3.4.19.9, γ-glutamyl hydrolase), and metabolized within the enterocyte into 5-methyl-H4PteGlu1. This monoglutamyl folate is the main form of the vitamin in the plasma [PMID 13906633, 2736319], and is transported to peripheral tissues. In the tissues it is demethylated by vitamin B12-dependent EC 2.1.1.13, methionine synthase, to monoglutamyl tetrahydrofolate (H4PteGlu1). This H4PteGlu1 form is the preferred substrate of EC 6.3.2.17, tetrahydrofolate synthase, which conjugates glutamate moieties to generate oligo-γ-glutamyl H4PteGlu. The predominant product of this reaction is the hexaglutamyl-HPteGlu form [PMID 3828323]. The conversion of 5- methyl-H44PteGlu1 into H44PteGlu1 by vitamin B12- dependent methionine synthase is thus responsible for the conversion of extracellular 5-methyl-H4PteGlu1 from dietary sources into the form that can be used in the biosynthetic pathways [PMID 3266075].

In erythrocites folate is largely present in the forms of 5- methyl-H44PteGlun and formyl-H44PteGlun, mostly containing five or six glutamate residues [PMID 10833329, 1247496]. However, the active forms of folate required for nucleotide synthesis are 10-formyl-H4PteGlun and 5,10-methylene-H4PteGlun. 5,10-methylene-H4PteGlun is also required by EC 1.5.1.20, methylenetetrahydrofolate reductase [NAD(P)H], in the biosynthesis of methionine. Thus, 5,10-methylene-H4PteGlun is at the branch point of three important pathways [PMID 3266075].
